One subsystem of EMBL GEMs Bordetella parapertussis Bpp5, a genome-scale metabolic model of Bordetella parapertussis Bpp5: 125 reactions and 20 genes.
The model file names no subsystems; reactions are grouped by the subsystem or pathway that their identifiers have in BiGG, VMH, KEGG or MetaCyc, so a group may be only a fragment of its pathway.

1. Acyl-(acyl carrier protein):phosphate acyltransferase (C12:0)
   Dodecanoyl-ACP (n-C12:0ACP) + H+ + Phosphate => Acyl carrier protein + Dodecanoly-phosphate (n-C12:0)  (cytosol)
   Genes: YP_006897078.1 and YP_006897082.1

2. Acyl-phosphate:glycerol-3-phosphate acyltransferase (C12:0)
   Dodecanoly-phosphate (n-C12:0) + Glycerol 3-phosphate => 1-dodecanoyl-sn-glycerol 3-phosphate + H+ + Phosphate  (cytosol)
   Genes: YP_006896605.1

3. 1-tetradecanoyl-sn-glycerol 3-phosphate O-acyltransferase (n-C12:0), EC 2.3.1.51
   1-dodecanoyl-sn-glycerol 3-phosphate + Dodecanoyl-ACP (n-C12:0ACP) => Acyl carrier protein + 1,2-didodecanoyl-sn-glycerol 3-phosphate  (cytosol)
   Genes: YP_006895027.1

4. CDP-diacylglycerol synthetase (n-C12:0), EC 2.7.7.41
   CTP + H+ + 1,2-didodecanoyl-sn-glycerol 3-phosphate => CDP-1,2-didodecanoylglycerol + Diphosphate  (cytosol)
   Genes: YP_006896343.1

5. Phosphatidylglycerol synthase (n-C12:0), EC 2.7.8.5
   CDP-1,2-didodecanoylglycerol + Glycerol 3-phosphate => CMP + H+ + Phosphatidylglycerophosphate (didodecanoyl, n-C12:0)  (cytosol)
   Genes: YP_006896916.1

6. Phosphatidylglycerol phosphate phosphatase (n-C14:0), EC 3.1.3.27
   H2O + Phosphatidylglycerophosphate (didodecanoyl, n-C12:0) => Phosphatidylglycerol (didodecanoyl, n-C12:0) + Phosphate  (cytosol)
   Genes: YP_006894909.1

7. Phosphatidylserine syntase (n-C12:0), EC 2.7.8.8
   CDP-1,2-didodecanoylglycerol + L-Serine => CMP + H+ + Phosphatidylserine (didodecanoyl, n-C12:0)  (cytosol)
   Genes: YP_006897200.1

8. Phosphatidylserine decarboxylase (n-C12:0), EC 4.1.1.65
   H+ + Phosphatidylserine (didodecanoyl, n-C12:0) => CO2 + Phosphatidylethanolamine (didodecanoyl, n-C12:0)  (cytosol)
   Genes: YP_006896487.1

9. Phosphatidate phosphatase (n-C12:0)
   H2O + 1,2-didodecanoyl-sn-glycerol 3-phosphate => 1,2-Diacyl-sn-glycerol (didodecanoyl, n-C12:0) + Phosphate  (cytosol)

10. Diacylglycerol kinase (n-C12:0)
   1,2-Diacyl-sn-glycerol (didodecanoyl, n-C12:0) + ATP => ADP + H+ + 1,2-didodecanoyl-sn-glycerol 3-phosphate  (cytosol)
   Genes: YP_006894913.1

11. Acylphosphatase (C12:0)
   Dodecanoly-phosphate (n-C12:0) + H2O => Dodecanoate (n-C12:0) + 2 H+ + Phosphate  (cytosol)
   Genes: YP_006898236.1

12. 2-acyl-glycerophospho-glycerol acyltransferase (n-C12:0)
   2-Acyl-sn-glycero-3-phosphoglycerol (n-C12:0) + ATP + Dodecanoate (n-C12:0) => AMP + Phosphatidylglycerol (didodecanoyl, n-C12:0) + Diphosphate  (cytosol)

13. Acyl-(acyl carrier protein):phosphate acyltransferase (C14:0)
   H+ + Myristoyl-ACP (n-C14:0ACP) + Phosphate => Acyl carrier protein + Tetradecanoyl-phosphate (n-C14:0)  (cytosol)
   Genes: YP_006897078.1 and YP_006897082.1

14. Acyl-phosphate:glycerol-3-phosphate acyltransferase (C14:0)
   Glycerol 3-phosphate + Tetradecanoyl-phosphate (n-C14:0) => 1-tetradecanoyl-sn-glycerol 3-phosphate + H+ + Phosphate  (cytosol)
   Genes: YP_006896605.1

15. 1-tetradecanoyl-sn-glycerol 3-phosphate O-acyltransferase (n-C14:0), EC 2.3.1.51
   1-tetradecanoyl-sn-glycerol 3-phosphate + Myristoyl-ACP (n-C14:0ACP) => Acyl carrier protein + 1,2-ditetradecanoyl-sn-glycerol 3-phosphate  (cytosol)
   Genes: YP_006895027.1

16. CDP-diacylglycerol synthetase (n-C14:0), EC 2.7.7.41
   CTP + H+ + 1,2-ditetradecanoyl-sn-glycerol 3-phosphate => CDP-1,2-ditetradecanoylglycerol + Diphosphate  (cytosol)

17. Phosphatidylglycerol synthase (n-C14:0)
   CDP-1,2-ditetradecanoylglycerol + Glycerol 3-phosphate => CMP + H+ + Phosphatidylglycerophosphate (ditetradecanoyl, n-C14:0)  (cytosol)

18. Phosphatidylglycerol phosphate phosphatase (n-C14:0)
   H2O + Phosphatidylglycerophosphate (ditetradecanoyl, n-C14:0) => Phosphatidylglycerol (ditetradecanoyl, n-C14:0) + Phosphate  (cytosol)

19. Phosphatidate phosphatase (n-C14:0)
   H2O + 1,2-ditetradecanoyl-sn-glycerol 3-phosphate => 1,2-Diacyl-sn-glycerol (ditetradecanoyl, n-C14:0) + Phosphate  (cytosol)

20. Diacylglycerol kinase (n-C14:0)
   1,2-Diacyl-sn-glycerol (ditetradecanoyl, n-C14:0) + ATP => ADP + H+ + 1,2-ditetradecanoyl-sn-glycerol 3-phosphate  (cytosol)
   Genes: YP_006894913.1

21. Acylphosphatase (C14:0)
   H2O + Tetradecanoyl-phosphate (n-C14:0) => 2 H+ + Phosphate + Tetradecanoate (n-C14:0)  (cytosol)
   Genes: YP_006898236.1

22. 2-acyl-glycerophospho-ethanolamine acyltransferase (n-C14:0)
   2-Acyl-sn-glycero-3-phosphoethanolamine (n-C14:0) + ATP + Tetradecanoate (n-C14:0) => AMP + Phosphatidylethanolamine (ditetradecanoyl, n-C14:0) + Diphosphate  (cytosol)

23. Acyl-(acyl carrier protein):phosphate acyltransferase (C14:1)
   H+ + Phosphate + Cis-tetradec-7-enoyl-[acyl-carrier protein] (n-C14:1) => Acyl carrier protein + Tetradecanoyl-phosphate (n-C14:1)  (cytosol)
   Genes: YP_006897078.1 and YP_006897082.1

24. Acyl-phosphate:glycerol-3-phosphate acyltransferase (C14:1)
   Glycerol 3-phosphate + Tetradecanoyl-phosphate (n-C14:1) => 1-tetradec-7-enoyl-sn-glycerol 3-phosphate + H+ + Phosphate  (cytosol)
   Genes: YP_006896605.1

25. 1-tetradec-7-enoyl-sn-glycerol 3-phosphate O-acyltransferase (n-C14:1), EC 2.3.1.51
   1-tetradec-7-enoyl-sn-glycerol 3-phosphate + Cis-tetradec-7-enoyl-[acyl-carrier protein] (n-C14:1) => Acyl carrier protein + 1,2-ditetradec-7-enoyl-sn-glycerol 3-phosphate  (cytosol)
   Genes: YP_006895027.1

26. CDP-diacylglycerol synthetase (n-C14:1), EC 2.7.7.41
   CTP + H+ + 1,2-ditetradec-7-enoyl-sn-glycerol 3-phosphate => CDP-1,2-ditetradec-7-enoylglycerol + Diphosphate  (cytosol)

27. Phosphatidylglycerol synthase (n-C14:1)
   CDP-1,2-ditetradec-7-enoylglycerol + Glycerol 3-phosphate => CMP + H+ + Phosphatidylglycerophosphate (ditetradec-7-enoyl, n-C14:1)  (cytosol)

28. Phosphatidylglycerol phosphate phosphatase (n-C14:1)
   H2O + Phosphatidylglycerophosphate (ditetradec-7-enoyl, n-C14:1) => Phosphatidylglycerol (ditetradec-7-enoyl, n-C14:1) + Phosphate  (cytosol)

29. Phosphatidate phosphatase (n-C14:1)
   H2O + 1,2-ditetradec-7-enoyl-sn-glycerol 3-phosphate => 1,2-Diacyl-sn-glycerol (ditetradec-7-enoyl, n-C14:1) + Phosphate  (cytosol)

30. Diacylglycerol kinase (n-C14:1)
   1,2-Diacyl-sn-glycerol (ditetradec-7-enoyl, n-C14:1) + ATP => ADP + H+ + 1,2-ditetradec-7-enoyl-sn-glycerol 3-phosphate  (cytosol)
   Genes: YP_006894913.1

31. Acylphosphatase (C14:1)
   H2O + Tetradecanoyl-phosphate (n-C14:1) => 2 H+ + Phosphate + Tetradecenoate (n-C14:1)  (cytosol)
   Genes: YP_006898236.1

32. 2-acyl-glycerophospho-ethanolamine acyltransferase (n-C14:1)
   2-Acyl-sn-glycero-3-phosphoethanolamine (n-C14:1) + ATP + Tetradecenoate (n-C14:1) => AMP + Phosphatidylethanolamine (ditetradec-7-enoyl, n-C14:1) + Diphosphate  (cytosol)

33. Acyl-(acyl carrier protein):phosphate acyltransferase (C16:0)
   H+ + Palmitoyl-ACP (n-C16:0ACP) + Phosphate => Acyl carrier protein + Hexadecanoyl-phosphate (n-C16:0)  (cytosol)
   Genes: YP_006897078.1 and YP_006897082.1

34. Acyl-phosphate:glycerol-3-phosphate acyltransferase (C16:0)
   Glycerol 3-phosphate + Hexadecanoyl-phosphate (n-C16:0) => 1-hexadecanoyl-sn-glycerol 3-phosphate + H+ + Phosphate  (cytosol)
   Genes: YP_006896605.1

35. 1-hexadecanoyl-sn-glycerol 3-phosphate O-acyltransferase (n-C16:0), EC 2.3.1.51
   1-hexadecanoyl-sn-glycerol 3-phosphate + Palmitoyl-ACP (n-C16:0ACP) => Acyl carrier protein + 1,2-dihexadecanoyl-sn-glycerol 3-phosphate  (cytosol)
   Genes: YP_006895027.1

36. CDP-diacylglycerol synthetase (n-C16:0), EC 2.7.7.41
   CTP + H+ + 1,2-dihexadecanoyl-sn-glycerol 3-phosphate => CDP-1,2-dihexadecanoylglycerol + Diphosphate  (cytosol)
   Genes: YP_006896343.1

37. Phosphatidylglycerol synthase (n-C16:0), EC 2.7.8.5
   CDP-1,2-dihexadecanoylglycerol + Glycerol 3-phosphate => CMP + H+ + Phosphatidylglycerophosphate (dihexadecanoyl, n-C16:0)  (cytosol)
   Genes: YP_006896916.1

38. Phosphatidylglycerol phosphate phosphatase (n-C16:0), EC 3.1.3.27
   H2O + Phosphatidylglycerophosphate (dihexadecanoyl, n-C16:0) => Phosphatidylglycerol (dihexadecanoyl, n-C16:0) + Phosphate  (cytosol)
   Genes: YP_006894909.1

39. Phosphatidylserine syntase (n-C16:0), EC 2.7.8.8
   CDP-1,2-dihexadecanoylglycerol + L-Serine => CMP + H+ + Phosphatidylserine (dihexadecanoyl, n-C16:0)  (cytosol)
   Genes: YP_006897200.1

40. Phosphatidylserine decarboxylase (n-C16:0), EC 4.1.1.65
   H+ + Phosphatidylserine (dihexadecanoyl, n-C16:0) => CO2 + Phosphatidylethanolamine (dihexadecanoyl, n-C16:0)  (cytosol)
   Genes: YP_006896487.1

41. Acylphosphatase (C16:0)
   H2O + Hexadecanoyl-phosphate (n-C16:0) => 2 H+ + Hexadecanoate (n-C16:0) + Phosphate  (cytosol)
   Genes: YP_006898236.1

42. Acyl-(acyl carrier protein):phosphate acyltransferase (C16:1)
   H+ + Cis-hexadec-9-enoyl-[acyl-carrier protein] (n-C16:1) + Phosphate => Acyl carrier protein + Hexadecanoyl-phosphate (n-C16:1)  (cytosol)
   Genes: YP_006897078.1 and YP_006897082.1

43. Acyl-phosphate:glycerol-3-phosphate acyltransferase (C16:1)
   Glycerol 3-phosphate + Hexadecanoyl-phosphate (n-C16:1) => 1-hexadec-9-enoyl-sn-glycerol 3-phosphate + H+ + Phosphate  (cytosol)
   Genes: YP_006896605.1

44. 1-hexadec-7-enoyl-sn-glycerol 3-phosphate O-acyltransferase (n-C16:1), EC 2.3.1.51
   1-hexadec-9-enoyl-sn-glycerol 3-phosphate + Cis-hexadec-9-enoyl-[acyl-carrier protein] (n-C16:1) => Acyl carrier protein + 1,2-dihexadec-9-enoyl-sn-glycerol 3-phosphate  (cytosol)
   Genes: YP_006895027.1

45. CDP-diacylglycerol synthetase (n-C16:1), EC 2.7.7.41
   CTP + H+ + 1,2-dihexadec-9-enoyl-sn-glycerol 3-phosphate => CDP-1,2-dihexadec-9-enoylglycerol + Diphosphate  (cytosol)
   Genes: YP_006896343.1

46. Phosphatidylglycerol synthase (n-C16:1), EC 2.7.8.5
   CDP-1,2-dihexadec-9-enoylglycerol + Glycerol 3-phosphate => CMP + H+ + Phosphatidylglycerophosphate (dihexadec-9-enoyl, n-C16:1)  (cytosol)
   Genes: YP_006896916.1

47. Phosphatidylglycerol phosphate phosphatase (n-C16:1), EC 3.1.3.27
   H2O + Phosphatidylglycerophosphate (dihexadec-9-enoyl, n-C16:1) => Phosphatidylglycerol (dihexadec-9-enoyl, n-C16:1) + Phosphate  (cytosol)
   Genes: YP_006894909.1

48. Phosphatidylserine syntase (n-C16:1), EC 2.7.8.8
   CDP-1,2-dihexadec-9-enoylglycerol + L-Serine => CMP + H+ + Phosphatidylserine (dihexadec-9-enoyl, n-C16:1)  (cytosol)
   Genes: YP_006897200.1

49. Phosphatidylserine decarboxylase (n-C16:1), EC 4.1.1.65
   H+ + Phosphatidylserine (dihexadec-9-enoyl, n-C16:1) => CO2 + Phosphatidylethanolamine (dihexadec-9enoyl, n-C16:1)  (cytosol)
   Genes: YP_006896487.1

50. Acylphosphatase (C16:1)
   H2O + Hexadecanoyl-phosphate (n-C16:1) => 2 H+ + Hexadecenoate (n-C16:1) + Phosphate  (cytosol)
   Genes: YP_006898236.1

51. Acyl-(acyl carrier protein):phosphate acyltransferase (C18:0)
   H+ + Octadecanoyl-ACP (n-C18:0ACP) + Phosphate => Acyl carrier protein + Octadecanoyl-phosphate (n-C18:0)  (cytosol)
   Genes: YP_006897078.1 and YP_006897082.1

52. Acyl-phosphate:glycerol-3-phosphate acyltransferase (C18:0)
   Glycerol 3-phosphate + Octadecanoyl-phosphate (n-C18:0) => 1-octadecanoyl-sn-glycerol 3-phosphate + H+ + Phosphate  (cytosol)
   Genes: YP_006896605.1

53. 1-octadecanoyl-sn-glycerol 3-phosphate O-acyltransferase (n-C18:0), EC 2.3.1.51
   1-octadecanoyl-sn-glycerol 3-phosphate + Octadecanoyl-ACP (n-C18:0ACP) => Acyl carrier protein + 1,2-dioctadecanoyl-sn-glycerol 3-phosphate  (cytosol)
   Genes: YP_006895027.1

54. CDP-diacylglycerol synthetase (n-C18:0), EC 2.7.7.41
   CTP + H+ + 1,2-dioctadecanoyl-sn-glycerol 3-phosphate => CDP-1,2-dioctadecanoylglycerol + Diphosphate  (cytosol)
   Genes: YP_006896343.1

55. Phosphatidylglycerol synthase (n-C18:0), EC 2.7.8.5
   CDP-1,2-dioctadecanoylglycerol + Glycerol 3-phosphate => CMP + H+ + Phosphatidylglycerophosphate (dioctadecanoyl, n-C18:0)  (cytosol)
   Genes: YP_006896916.1

56. Phosphatidylglycerol phosphate phosphatase (n-C18:0), EC 3.1.3.27
   H2O + Phosphatidylglycerophosphate (dioctadecanoyl, n-C18:0) => Phosphatidylglycerol (dioctadecanoyl, n-C18:0) + Phosphate  (cytosol)
   Genes: YP_006894909.1

57. Phosphatidylserine syntase (n-C18:0), EC 2.7.8.8
   CDP-1,2-dioctadecanoylglycerol + L-Serine => CMP + H+ + Phosphatidylserine (dioctadecanoyl, n-C18:0)  (cytosol)
   Genes: YP_006897200.1

58. Phosphatidylserine decarboxylase (n-C18:0), EC 4.1.1.65
   H+ + Phosphatidylserine (dioctadecanoyl, n-C18:0) => CO2 + Phosphatidylethanolamine (dioctadecanoyl, n-C18:0)  (cytosol)
   Genes: YP_006896487.1

59. Phosphatidate phosphatase (n-C18:0)
   H2O + 1,2-dioctadecanoyl-sn-glycerol 3-phosphate => 1,2-Diacyl-sn-glycerol (dioctadecanoyl, n-C18:0) + Phosphate  (cytosol)

60. Diacylglycerol kinase (n-C18:0)
   1,2-Diacyl-sn-glycerol (dioctadecanoyl, n-C18:0) + ATP => ADP + H+ + 1,2-dioctadecanoyl-sn-glycerol 3-phosphate  (cytosol)
   Genes: YP_006894913.1

61. Acyl-(acyl carrier protein):phosphate acyltransferase (C18:1)
   H+ + Cis-octadec-11-enoyl-[acyl-carrier protein] (n-C18:1) + Phosphate => Acyl carrier protein + Octadecanoyl-phosphate (n-C18:1)  (cytosol)
   Genes: YP_006897078.1 and YP_006897082.1

62. Acyl-phosphate:glycerol-3-phosphate acyltransferase (C18:1)
   Glycerol 3-phosphate + Octadecanoyl-phosphate (n-C18:1) => 1-octadec-11-enoyl-sn-glycerol 3-phosphate + H+ + Phosphate  (cytosol)
   Genes: YP_006896605.1

63. 1-octadec-7-enoyl-sn-glycerol 3-phosphate O-acyltransferase (n-C18:1), EC 2.3.1.51
   1-octadec-11-enoyl-sn-glycerol 3-phosphate + Cis-octadec-11-enoyl-[acyl-carrier protein] (n-C18:1) => Acyl carrier protein + 1,2-dioctadec-11-enoyl-sn-glycerol 3-phosphate  (cytosol)
   Genes: YP_006895027.1

64. CDP-diacylglycerol synthetase (n-C18:1), EC 2.7.7.41
   CTP + H+ + 1,2-dioctadec-11-enoyl-sn-glycerol 3-phosphate => CDP-1,2-dioctadec-11-enoylglycerol + Diphosphate  (cytosol)
   Genes: YP_006896343.1

65. Phosphatidylglycerol synthase (n-C18:1), EC 2.7.8.5
   CDP-1,2-dioctadec-11-enoylglycerol + Glycerol 3-phosphate => CMP + H+ + Phosphatidylglycerophosphate (dioctadec-11-enoyl, n-C18:1)  (cytosol)
   Genes: YP_006896916.1

66. Phosphatidylglycerol phosphate phosphatase (n-C18:1), EC 3.1.3.27
   H2O + Phosphatidylglycerophosphate (dioctadec-11-enoyl, n-C18:1) => Phosphatidylglycerol (dioctadec-11-enoyl, n-C18:1) + Phosphate  (cytosol)
   Genes: YP_006894909.1

67. Phosphatidylserine syntase (n-C18:1), EC 2.7.8.8
   CDP-1,2-dioctadec-11-enoylglycerol + L-Serine => CMP + H+ + Phosphatidylserine (dioctadec-11-enoyl, n-C18:1)  (cytosol)
   Genes: YP_006897200.1

68. Phosphatidylserine decarboxylase (n-C18:1), EC 4.1.1.65
   H+ + Phosphatidylserine (dioctadec-11-enoyl, n-C18:1) => CO2 + Phosphatidylethanolamine (dioctadec-11-enoyl, n-C18:1)  (cytosol)
   Genes: YP_006896487.1

69. Acylphosphatase (C18:1)
   H2O + Octadecanoyl-phosphate (n-C18:1) => 2 H+ + Octadecenoate (n-C18:1) + Phosphate  (cytosol)
   Genes: YP_006898236.1

70. Diacylglycerol kinase (n-C16:1)
   1,2-Diacyl-sn-glycerol (dihexadec-9-enoyl, n-C16:1) + ATP => ADP + H+ + 1,2-dihexadec-9-enoyl-sn-glycerol 3-phosphate  (cytosol)
   Genes: YP_006894913.1

71. Diacylglycerol kinase (n-C18:1)
   1,2-Diacyl-sn-glycerol (dioctadec-11-enoyl, n-C18:1) + ATP => ADP + H+ + 1,2-dioctadec-11-enoyl-sn-glycerol 3-phosphate  (cytosol)
   Genes: YP_006894913.1

72. Lysophospholipase L2 (2-acylglycerophosphoethanolamine, n-C16:0), EC 3.1.1.5
   2-Acyl-sn-glycero-3-phosphoethanolamine (n-C16:0) + H2O => Sn-Glycero-3-phosphoethanolamine + H+ + Hexadecanoate (n-C16:0)  (cytosol)
   Genes: YP_006897896.1

73. Glycerophosphodiester phosphodiesterase (Glycerophosphoethanolamine), EC 3.1.4.46
   Sn-Glycero-3-phosphoethanolamine + H2O => Ethanolamine + Glycerol 3-phosphate + H+  (cytosol)
   Genes: YP_006896592.1

74. Glycerol-3-phosphate dehydrogenase (NAD), EC 1.1.1.94
   Glycerol 3-phosphate + NAD+ <=> Dihydroxyacetone phosphate + H+ + NADH  (cytosol)
   Genes: YP_006894366.1 or YP_006895062.1

75. Lysophospholipase L2 (2-acylglycerophosphoethanolamine, n-C16:1)
   2-Acyl-sn-glycero-3-phosphoethanolamine (n-C16:1) + H2O => Sn-Glycero-3-phosphoethanolamine + H+ + Hexadecenoate (n-C16:1)  (cytosol)

76. Lysophospholipase L2 (2-acylglycerophosphoethanolamine, n-C18:0), EC 3.1.1.5
   2-Acyl-sn-glycero-3-phosphoethanolamine (n-C18:0) + H2O => Sn-Glycero-3-phosphoethanolamine + H+ + Octadecanoate (n-C18:0)  (cytosol)
   Genes: YP_006897896.1

77. Lysophospholipase L2 (2-acylglycerophosphoethanolamine, n-C18:1)
   2-Acyl-sn-glycero-3-phosphoethanolamine (n-C18:1) + H2O => Sn-Glycero-3-phosphoethanolamine + H+ + Octadecenoate (n-C18:1)  (cytosol)

78. Lysophospholipase L2 (2-acylglycerophosphoglycerol, n-C16:0)
   2-Acyl-sn-glycero-3-phosphoglycerol (n-C16:0) + H2O => Glycerophosphoglycerol + H+ + Hexadecanoate (n-C16:0)  (cytosol)

79. Glycerophosphodiester phosphodiesterase (Glycerophosphoglycerol), EC 3.1.4.46
   Glycerophosphoglycerol + H2O => Glycerol + Glycerol 3-phosphate + H+  (cytosol)
   Genes: YP_006896592.1

80. Phosphatidylglycerol phosphate phosphatase (periplasm, n-C14:0), EC 3.1.3.27
   H2O + Phosphatidylglycerophosphate (didodecanoyl, n-C12:0) => Phosphatidylglycerol (didodecanoyl, n-C12:0) + Phosphate  (periplasm)
   Genes: YP_006894909.1

81. Cardiolipin synthase (periplasmic, n-C12:0)
   2 Phosphatidylglycerol (didodecanoyl, n-C12:0) <=> Cardiolipin (tetradodecanoyl, n-C12:0) + Glycerol  (periplasm)
   Genes: YP_006894204.1 or YP_006894793.1 or YP_006895391.1 or YP_006895798.1

82. Cardiolipin hydrolase (periplasm, n-C12:0)
   Cardiolipin (tetradodecanoyl, n-C12:0) + H2O => H+ + 1,2-didodecanoyl-sn-glycerol 3-phosphate + Phosphatidylglycerol (didodecanoyl, n-C12:0)  (periplasm)

83. Phospholipase A2 (phosphatidate, n-C12:0) (periplasm), EC 3.1.1.4
   H2O + 1,2-didodecanoyl-sn-glycerol 3-phosphate => 1-dodecanoyl-sn-glycerol 3-phosphate + Dodecanoate (n-C12:0) + H+  (periplasm)

84. Lysophospholipase L1 (2-acylglycerophosphotidate, n-C12:0) (periplasm), EC 3.1.1.5
   1-dodecanoyl-sn-glycerol 3-phosphate + H2O => Dodecanoate (n-C12:0) + Glycerol 3-phosphate + H+  (periplasm)
   Genes: YP_006896590.1

85. Phospholipase A1 (phosphatidylglycerol, n-C12:0) (periplasm)
   H2O + Phosphatidylglycerol (didodecanoyl, n-C12:0) => 2-Acyl-sn-glycero-3-phosphoglycerol (n-C12:0) + Dodecanoate (n-C12:0) + H+  (periplasm)

86. Cardiolipin synthase (periplasmic, n-C14:0)
   2 Phosphatidylglycerol (ditetradecanoyl, n-C14:0) <=> Cardiolipin (tetratetradecanoyl, n-C14:0) + Glycerol  (periplasm)
   Genes: YP_006894204.1 or YP_006894793.1 or YP_006895391.1 or YP_006895798.1

87. Cardiolipin hydrolase (periplasm, n-C14:0)
   Cardiolipin (tetratetradecanoyl, n-C14:0) + H2O => H+ + 1,2-ditetradecanoyl-sn-glycerol 3-phosphate + Phosphatidylglycerol (ditetradecanoyl, n-C14:0)  (periplasm)

88. Phospholipase A2 (phosphatidate, n-C14:0) (periplasm), EC 3.1.1.4
   H2O + 1,2-ditetradecanoyl-sn-glycerol 3-phosphate => 1-tetradecanoyl-sn-glycerol 3-phosphate + H+ + Tetradecanoate (n-C14:0)  (periplasm)

89. Lysophospholipase L1 (2-acylglycerophosphotidate, n-C14:0) (periplasm), EC 3.1.1.5
   1-tetradecanoyl-sn-glycerol 3-phosphate + H2O => Glycerol 3-phosphate + H+ + Tetradecanoate (n-C14:0)  (periplasm)
   Genes: YP_006896590.1

90. Cardiolipin synthase (periplasmic, n-C14:1)
   2 Phosphatidylglycerol (ditetradec-7-enoyl, n-C14:1) <=> Cardiolipin (tetratetradec-7-enoyl, n-C14:1) + Glycerol  (periplasm)
   Genes: YP_006894204.1 or YP_006894793.1 or YP_006895391.1 or YP_006895798.1

91. Cardiolipin hydrolase (periplasm, n-C14:1)
   Cardiolipin (tetratetradec-7-enoyl, n-C14:1) + H2O => H+ + 1,2-ditetradec-7-enoyl-sn-glycerol 3-phosphate + Phosphatidylglycerol (ditetradec-7-enoyl, n-C14:1)  (periplasm)

92. Phospholipase A2 (phosphatidate, n-C14:1) (periplasm), EC 3.1.1.4
   H2O + 1,2-ditetradec-7-enoyl-sn-glycerol 3-phosphate => 1-tetradec-7-enoyl-sn-glycerol 3-phosphate + H+ + Tetradecenoate (n-C14:1)  (periplasm)

93. Lysophospholipase L1 (2-acylglycerophosphotidate, n-C14:1) (periplasm), EC 3.1.1.5
   1-tetradec-7-enoyl-sn-glycerol 3-phosphate + H2O => Glycerol 3-phosphate + H+ + Tetradecenoate (n-C14:1)  (periplasm)
   Genes: YP_006896590.1

94. Cardiolipin synthase (periplasmic, n-C16:0)
   2 Phosphatidylglycerol (dihexadecanoyl, n-C16:0) <=> Cardiolipin (tetrahexadecanoyl, n-C16:0) + Glycerol  (periplasm)
   Genes: YP_006894204.1 or YP_006894793.1 or YP_006895391.1 or YP_006895798.1

95. Cardiolipin hydrolase (periplasm, n-C16:0)
   Cardiolipin (tetrahexadecanoyl, n-C16:0) + H2O => H+ + 1,2-dihexadecanoyl-sn-glycerol 3-phosphate + Phosphatidylglycerol (dihexadecanoyl, n-C16:0)  (periplasm)

96. Phospholipase A2 (phosphatidate, n-C16:0) (periplasm), EC 3.1.1.4
   H2O + 1,2-dihexadecanoyl-sn-glycerol 3-phosphate => 1-hexadecanoyl-sn-glycerol 3-phosphate + H+ + Hexadecanoate (n-C16:0)  (periplasm)

97. Lysophospholipase L1 (2-acylglycerophosphotidate, n-C16:0) (periplasm), EC 3.1.1.5
   1-hexadecanoyl-sn-glycerol 3-phosphate + H2O => Glycerol 3-phosphate + H+ + Hexadecanoate (n-C16:0)  (periplasm)
   Genes: YP_006896590.1

98. Phospholipase A1 (phosphatidylglycerol, n-C16:0) (periplasm)
   H2O + Phosphatidylglycerol (dihexadecanoyl, n-C16:0) => 2-Acyl-sn-glycero-3-phosphoglycerol (n-C16:0) + H+ + Hexadecanoate (n-C16:0)  (periplasm)

99. Cardiolipin synthase (periplasmic, n-C16:1)
   2 Phosphatidylglycerol (dihexadec-9-enoyl, n-C16:1) <=> Cardiolipin (tetrahexadec-9-enoyl, n-C16:1) + Glycerol  (periplasm)
   Genes: YP_006894204.1 or YP_006894793.1 or YP_006895391.1 or YP_006895798.1

100. Cardiolipin hydrolase (periplasm, n-C16:1)
   Cardiolipin (tetrahexadec-9-enoyl, n-C16:1) + H2O => H+ + 1,2-dihexadec-9-enoyl-sn-glycerol 3-phosphate + Phosphatidylglycerol (dihexadec-9-enoyl, n-C16:1)  (periplasm)

101. Phosphatidate phosphatase (periplasmic, n-C16:1)
   H2O + 1,2-dihexadec-9-enoyl-sn-glycerol 3-phosphate => 1,2-Diacyl-sn-glycerol (dihexadec-9-enoyl, n-C16:1) + Phosphate  (periplasm)

102. Phospholipase A2 (phosphatidate, n-C16:1) (periplasm)
   H2O + 1,2-dihexadec-9-enoyl-sn-glycerol 3-phosphate => 1-hexadec-9-enoyl-sn-glycerol 3-phosphate + H+ + Hexadecenoate (n-C16:1)  (periplasm)

103. Lysophospholipase L1 (2-acylglycerophosphotidate, n-C16:1) (periplasm)
   1-hexadec-9-enoyl-sn-glycerol 3-phosphate + H2O => Glycerol 3-phosphate + H+ + Hexadecenoate (n-C16:1)  (periplasm)
   Genes: YP_006896590.1

104. Cardiolipin synthase (periplasmic, n-C18:0)
   2 Phosphatidylglycerol (dioctadecanoyl, n-C18:0) <=> Cardiolipin (tetraoctadecanoyl, n-C18:0) + Glycerol  (periplasm)
   Genes: YP_006894204.1 or YP_006894793.1 or YP_006895391.1 or YP_006895798.1

105. Cardiolipin hydrolase (periplasm, n-C18:0)
   Cardiolipin (tetraoctadecanoyl, n-C18:0) + H2O => H+ + 1,2-dioctadecanoyl-sn-glycerol 3-phosphate + Phosphatidylglycerol (dioctadecanoyl, n-C18:0)  (periplasm)

106. Phosphatidate phosphatase (periplasmic, n-C18:0)
   H2O + 1,2-dioctadecanoyl-sn-glycerol 3-phosphate => 1,2-Diacyl-sn-glycerol (dioctadecanoyl, n-C18:0) + Phosphate  (periplasm)

107. Phospholipase A2 (phosphatidate, n-C18:0) (periplasm), EC 3.1.1.4
   H2O + 1,2-dioctadecanoyl-sn-glycerol 3-phosphate => 1-octadecanoyl-sn-glycerol 3-phosphate + H+ + Octadecanoate (n-C18:0)  (periplasm)

108. Lysophospholipase L1 (2-acylglycerophosphotidate, n-C18:0) (periplasm), EC 3.1.1.5
   1-octadecanoyl-sn-glycerol 3-phosphate + H2O => Glycerol 3-phosphate + H+ + Octadecanoate (n-C18:0)  (periplasm)
   Genes: YP_006896590.1

109. Cardiolipin synthase (periplasmic, n-C18:1)
   2 Phosphatidylglycerol (dioctadec-11-enoyl, n-C18:1) <=> Cardiolipin (tetraoctadec-11-enoyl, n-C18:1) + Glycerol  (periplasm)
   Genes: YP_006894204.1 or YP_006894793.1 or YP_006895391.1 or YP_006895798.1

110. Cardiolipin hydrolase (periplasm, n-C18:1)
   Cardiolipin (tetraoctadec-11-enoyl, n-C18:1) + H2O => H+ + 1,2-dioctadec-11-enoyl-sn-glycerol 3-phosphate + Phosphatidylglycerol (dioctadec-11-enoyl, n-C18:1)  (periplasm)

111. Phosphatidate phosphatase (periplasmic, n-C18:1)
   H2O + 1,2-dioctadec-11-enoyl-sn-glycerol 3-phosphate => 1,2-Diacyl-sn-glycerol (dioctadec-11-enoyl, n-C18:1) + Phosphate  (periplasm)

112. Phospholipase A2 (phosphatidate, n-C18:1) (periplasm)
   H2O + 1,2-dioctadec-11-enoyl-sn-glycerol 3-phosphate => 1-octadec-11-enoyl-sn-glycerol 3-phosphate + H+ + Octadecenoate (n-C18:1)  (periplasm)

113. Lysophospholipase L1 (2-acylglycerophosphotidate, n-C18:1) (periplasm)
   1-octadec-11-enoyl-sn-glycerol 3-phosphate + H2O => Glycerol 3-phosphate + H+ + Octadecenoate (n-C18:1)  (periplasm)
   Genes: YP_006896590.1

114. Phosphatidylglycerol phosphate phosphatase (periplasm, n-C16:0), EC 3.1.3.27
   H2O + Phosphatidylglycerophosphate (dihexadecanoyl, n-C16:0) => Phosphatidylglycerol (dihexadecanoyl, n-C16:0) + Phosphate  (periplasm)
   Genes: YP_006894909.1

115. Phosphatidylglycerol phosphate phosphatase (periplasm, n-C16:1), EC 3.1.3.27
   H2O + Phosphatidylglycerophosphate (dihexadec-9-enoyl, n-C16:1) => Phosphatidylglycerol (dihexadec-9-enoyl, n-C16:1) + Phosphate  (periplasm)
   Genes: YP_006894909.1

116. Phosphatidylglycerol phosphate phosphatase (periplasm, n-C18:0), EC 3.1.3.27
   H2O + Phosphatidylglycerophosphate (dioctadecanoyl, n-C18:0) => Phosphatidylglycerol (dioctadecanoyl, n-C18:0) + Phosphate  (periplasm)
   Genes: YP_006894909.1

117. Phosphatidylglycerol phosphate phosphatase (periplasm, n-C18:1), EC 3.1.3.27
   H2O + Phosphatidylglycerophosphate (dioctadec-11-enoyl, n-C18:1) => Phosphatidylglycerol (dioctadec-11-enoyl, n-C18:1) + Phosphate  (periplasm)
   Genes: YP_006894909.1

118. Phospholipase A1 (phosphatidylethanolamine, n-C14:0) (periplasm)
   H2O + Phosphatidylethanolamine (ditetradecanoyl, n-C14:0) => 2-Acyl-sn-glycero-3-phosphoethanolamine (n-C14:0) + H+ + Tetradecanoate (n-C14:0)  (periplasm)

119. Phospholipase A1 (phosphatidylethanolamine, n-C14:1) (periplasm)
   H2O + Phosphatidylethanolamine (ditetradec-7-enoyl, n-C14:1) => 2-Acyl-sn-glycero-3-phosphoethanolamine (n-C14:1) + H+ + Tetradecenoate (n-C14:1)  (periplasm)

120. Phospholipase A1 (phosphatidylethanolamine, n-C16:0) (periplasm), EC 3.1.1.32
   H2O + Phosphatidylethanolamine (dihexadecanoyl, n-C16:0) => 2-Acyl-sn-glycero-3-phosphoethanolamine (n-C16:0) + H+ + Hexadecanoate (n-C16:0)  (periplasm)

121. Phospholipase A1 (phosphatidylethanolamine, n-C16:1) (periplasm)
   H2O + Phosphatidylethanolamine (dihexadec-9enoyl, n-C16:1) => 2-Acyl-sn-glycero-3-phosphoethanolamine (n-C16:1) + H+ + Hexadecenoate (n-C16:1)  (periplasm)

122. Phospholipase A1 (phosphatidylethanolamine, n-C18:0) (periplasm), EC 3.1.1.32
   H2O + Phosphatidylethanolamine (dioctadecanoyl, n-C18:0) => 2-Acyl-sn-glycero-3-phosphoethanolamine (n-C18:0) + H+ + Octadecanoate (n-C18:0)  (periplasm)

123. Phospholipase A1 (phosphatidylethanolamine, n-C18:1) (periplasm)
   H2O + Phosphatidylethanolamine (dioctadec-11-enoyl, n-C18:1) => 2-Acyl-sn-glycero-3-phosphoethanolamine (n-C18:1) + H+ + Octadecenoate (n-C18:1)  (periplasm)

124. Phospholipase A2 (phosphatidylethanolamine, n-C12:0) (periplasm)
   H2O + Phosphatidylethanolamine (didodecanoyl, n-C12:0) => 1-Acyl-sn-glycero-3-phosphoethanolamine (n-C12:0) + Dodecanoate (n-C12:0) + H+  (periplasm)

125. Lysophospholipase L1 (2-acylglycerophosphoethanolamine, n-C12:0) (periplasm)
   1-Acyl-sn-glycero-3-phosphoethanolamine (n-C12:0) + H2O => Dodecanoate (n-C12:0) + Sn-Glycero-3-phosphoethanolamine + H+  (periplasm)
   Genes: YP_006896590.1

Subsystem: Glycerophospholipid metabolism